Organism: Adlercreutzia equolifaciens subsp. celatus DSM 18785. Proteins placed by automatic annotation (unreviewed entries).

Member: 3-oxoacyl-[acyl-carrier-protein] reductase (EC 1.1.1.100). Genes: fabG (DMP10_01490, A0A3N0AXP8)
  a (3R)-hydroxyacyl-[ACP] + NADP(+) = a 3-oxoacyl-[ACP] + NADPH + H(+) [RHEA:17397]
Member: beta-ketoacyl-[acyl-carrier-protein] synthase I (EC 2.3.1.41); beta-ketoacyl-[acyl-carrier-protein] synthase II (EC 2.3.1.179). Genes: fabF (DMP10_01495, A0A3N0AXQ3)
  a fatty acyl-[ACP] + malonyl-[ACP] + H(+) = a 3-oxoacyl-[ACP] + holo-[ACP] + CO2 [RHEA:22836]
  (9Z)-hexadecenoyl-[ACP] + malonyl-[ACP] + H(+) = 3-oxo-(11Z)-octadecenoyl-[ACP] + holo-[ACP] + CO2 [RHEA:55040]
Other members. Genes: accB (DMP10_09260, A0A3N0AQX2)

Pathway: fatty acid biosynthesis (lipid metabolism) in Adlercreutzia equolifaciens subsp. celatus DSM 18785.
